A KEGG organism pathway
Organism: Lentzea guizhouensis (Prokaryotes > Bacteria > Actinomycetota > Lentzea)
Derived from the reference map by orthology, which does not show that the pathway is active here.

Genes:
* BBK82_04885: hypothetical protein [K03111]
* BBK82_14835: single-stranded DNA-binding protein [K03111]
* BBK82_14500: DNA replication/repair protein RecF [K03629]
* BBK82_03895: DNA repair protein RecO [K03584]
* BBK82_13315: recombination protein RecR [K06187]
* BBK82_02015: recombinase RecA [K03553]
* BBK82_23915: DNA polymerase I [K02335; EC 2.7.7.7]
* BBK82_25650: Holliday junction DNA helicase RuvA [K03550]
* BBK82_25655: Holliday junction DNA helicase RuvB [K03551; EC 5.6.2.4]
* BBK82_25645: crossover junction endodeoxyribonuclease RuvC [K01159; EC 3.1.21.10]
* BBK82_21665: ATP-dependent DNA helicase RecG [K03655; EC 5.6.2.4]
* BBK82_20035: helicase [K03581; EC 3.1.11.5]
* BBK82_05640: DNA polymerase III subunit alpha [K02337; EC 2.7.7.7]
* BBK82_12920: DNA polymerase III subunit beta [K02338; EC 2.7.7.7]
* BBK82_14510: DNA polymerase III subunit beta [K02338; EC 2.7.7.7]
* BBK82_04320: DNA polymerase III subunit delta [K02340; EC 2.7.7.7]
* BBK82_12695: DNA polymerase III subunit delta' [K02341; EC 2.7.7.7]
* BBK82_05115: hypothetical protein [K02342; EC 2.7.7.7]

The pathway described above: Homologous recombination - Lentzea guizhouensis
KEGG pathway led03440
Class: Genetic Information Processing > Replication and repair

Homologous recombination (HR) is essential for the accurate repair of DNA double-strand breaks (DSBs), potentially lethal lesions. HR takes place in the late S-G2 phase of the cell cycle and involves the generation of a single-stranded region of DNA, followed by strand invasion, formation of a Holliday junction, DNA synthesis using the intact strand as a template, branch migration and resolution. It is investigated that RecA/Rad51 family proteins play a central role. The breast cancer susceptibility protein Brca2 and the RecQ helicase BLM (Bloom syndrome mutated) are tumor suppressors that maintain genome integrity, at least in part, through HR.
